Organism: Puccinia striiformis f. sp. tritici PST-78. Proteins placed by automatic annotation (unreviewed entries).

Sub-pathway: L-kynurenine from L-tryptophan
Step 2 of 2: arylformamidase (EC 3.5.1.9). Genes: PSTG_09706 (A0A0L0VCP8)
  N-formyl-L-kynurenine + H2O = L-kynurenine + formate + H(+) [RHEA:13009]

Pathway: L-tryptophan degradation via kynurenine pathway (amino-acid degradation) in Puccinia striiformis f. sp. tritici PST-78.
